Protoheme biosynthesis in Pseudoduganella violacea

Class: Porphyrin-containing compound metabolism. Proteins placed by automatic annotation (unreviewed entries).

Sub-pathway: protoheme from protoporphyrin-IX
Step 1 of 1: protoporphyrin ferrochelatase (EC 4.98.1.1); coproporphyrin ferrochelatase (EC 4.99.1.9). Genes: hemH (FHS03_002835, A0A7W5FUC5)
  heme b + 2 H(+) = protoporphyrin IX + Fe(2+) [RHEA:22584]
  Fe-coproporphyrin III + 2 H(+) = coproporphyrin III + Fe(2+) [RHEA:49572]

Not placed at a step:
Other members. Genes: FHS03_001533 (A0A7W5B8H1)
